# Homologous recombination - Methanomethylophilus alvi
KEGG pathway max03440
Organism: Methanomethylophilus alvi (Prokaryotes > Archaea > Thermoplasmatota > Methanomethylophilus)
The steps and any description are KEGG's general ones. This genome's genes are matched to them by orthology.
Class: Genetic Information Processing > Replication and repair

Homologous recombination (HR) is essential for the accurate repair of DNA double-strand breaks (DSBs), potentially lethal lesions. HR takes place in the late S-G2 phase of the cell cycle and involves the generation of a single-stranded region of DNA, followed by strand invasion, formation of a Holliday junction, DNA synthesis using the intact strand as a template, branch migration and resolution. It is investigated that RecA/Rad51 family proteins play a central role. The breast cancer susceptibility protein Brca2 and the RecQ helicase BLM (Bloom syndrome mutated) are tumor suppressors that maintain genome integrity, at least in part, through HR.

## Genes
  MMALV_03920: Single-stranded-DNA-specific exonuclease RecJ [K07462; EC 3.1.-.-]
  MMALV_15590: putative single-stranded-DNA-specific exonuclease [K07462; EC 3.1.-.-]
  MMALV_04510: putative transcriptional regulator [K03655; EC 5.6.2.4]
  MMALV_04540: hypothetical protein [K03655; EC 5.6.2.4]
  MMALV_15220: putative transcriptional regulator [K03655; EC 5.6.2.4]
  MMALV_08320: hypothetical protein [K02342; EC 2.7.7.7]
  MMALV_11050: hypothetical protein [K02342; EC 2.7.7.7]
